EMBL GEMs Altererythrobacter xiamenensis CGMCC 1 12494, a genome-scale metabolic model of Altererythrobacter xiamenensis CGMCC 1 12494: subsystems with one or two reactions
The model file names no subsystems; reactions are grouped by the subsystem or pathway that their identifiers have in BiGG, VMH, KEGG or MetaCyc, so a group may be only a fragment of its pathway.

Benzoate degradation
- Coenzyme A + 3-Oxoadipyl-CoA → Acetyl-CoA + Succinyl-CoA in the cytosol. 3-oxoadipyl-CoA thiolase (EC 2.3.1.174), encoded by WP_086437042.1.

Coenzymes and prosthetic groups
- 5-amino-1-(5-phospho-D-ribosyl)imidazole + H2O → 4-Amino-5-hydroxymethyl-2-methylpyrimidine + Glycolaldehyde + 0.5 O2 + Phosphate in the cytosol. 4 amino 5 hydroxymethyl 2 methylpyrimidine synthetase, encoded by WP_086437783.1.

Sulfur metabolism
- Adenosine 5'-phosphosulfate + Reduced thioredoxin → AMP + 2 H+ + Sulfite + Oxidized thioredoxin in the cytosol. Adenosine 5'-phosphosulfate reductase; (EC 1.8.4.10), encoded by WP_086436499.1.
- 5 H+ + 3 Nicotinamide adenine dinucleotide phosphate - reduced + Sulfite → 3 H2O + Hydrogen sulfide + 3 Nicotinamide adenine dinucleotide phosphate in the cytosol. Sulfite reductase (NADPH2) (EC 1.8.1.2), encoded by WP_086436497.1 and WP_086437712.1.

Glycine, serine and threonine metabolism
- Betaine aldehyde + H2O + Nicotinamide adenine dinucleotide → Glycine betaine + 2 H+ + Nicotinamide adenine dinucleotide - reduced in the cytosol. Betaine-aldehyde dehydrogenase (EC 1.2.1.8), encoded by WP_086436898.1.
- Glycine + H+ + Lipoylprotein → CO2 + S Aminomethyldihydrolipoylprotein in the cytosol. Glycine-cleavage complex (EC 1.4.4.2), encoded by (WP_086437731.1 and WP_086437732.1) or (WP_086437730.1 and WP_086437731.1 and WP_086437732.1).

Alternate Carbon and Nitrogen source, Amines and Polyamines Metabolism
- Betaine aldehyde + H2O + Nicotinamide adenine dinucleotide phosphate → Glycine betaine + 2 H+ + Nicotinamide adenine dinucleotide phosphate - reduced in the cytosol. Betaine-aldehyde dehydrogenase (EC 1.2.1.8), encoded by WP_086436898.1.

Aromatic Compounds Degradation, Toluene Pathway
- O2 + Catechol → 2-Hydroxymuconate semialdehyde in the cytosol. Catechol 2 3 dioxygenase (EC 1.13.11.2), encoded by WP_086436778.1.
- H2O + 2-Hydroxymuconate semialdehyde → Formate + 2 H+ + 2-Oxopent-4-enoate in the cytosol. 2 hydroxymuconic semi aldehyde (EC 3.7.1.9), encoded by WP_086436394.1.

Other Amino Acid Metabolism
- Choline + Nicotinamide adenine dinucleotide → Betaine aldehyde + H+ + Nicotinamide adenine dinucleotide - reduced in the cytosol. Choline dehydrogenase (EC 1.1.1.1), encoded by WP_086437378.1 or WP_086437703.1.
- L-Alanine + Reduced glutathione → Cys-Gly + 5 L Glutamyl L alanine in the cytosol. G glutamyltransferase (EC 2.3.2.2), no gene assigned.

Membrane bioenergetics
- 2 H+ [cytosol] + 0.5 O2 [cytosol] + Menaquinol 7 [cytosol] → H2O [cytosol] + 2 H+ [extracellular space] + Menaquinone 7 [cytosol]. Menaquinol oxidase  71 protons, no gene assigned.
- H+ + Nicotinamide adenine dinucleotide - reduced + Menaquinone 7 → Nicotinamide adenine dinucleotide + Menaquinol 7 in the cytosol. NADH dehydrogenase  Menaquinone 7  no proton, encoded by WP_086438768.1.

Purine metabolism
- ATP + Deoxyadenosine → ADP + DAMP + H+ in the cytosol. Deoxyadenosine kinase (EC 2.7.1.76), no gene assigned.

Pyrimidine metabolism
- CTP + H+ + H2O → Ammonium + UTP in the cytosol. DCTP deaminase (EC 3.5.4.13), encoded by WP_086436902.1.

Folate biosynthesis
- Dihydroneopterin → Glycolaldehyde + 2 Amino 4 hydroxy 6 hydroxymethyl 7 8 dihydropteridine in the cytosol. Dihydroneopterin aldolase, no gene assigned.
- 4-Aminobenzoate + 2 Amino 4 hydroxy 6 hydroxymethyl 7 8 dihydropteridine → Dihydropteroate + H2O in the cytosol. Dihydropteroate synthase, encoded by WP_086436402.1.

Riboflavin metabolism
- GTP + 3 H2O → Formate + 2 H+ + Diphosphate + 2 5 Diamino 6 hydroxy 4 5 phosphoribosylamino pyrimidine in the cytosol. GTP cyclohydrolase II, encoded by WP_086437972.1 or WP_086438501.1.
- H+ + H2O + 2 5 Diamino 6 hydroxy 4 5 phosphoribosylamino pyrimidine → 5-Amino-6-(5'-phosphoribosylamino)uracil + Ammonium in the cytosol. Diaminohydroxyphosphoribosylaminopyrimidine deaminase, encoded by WP_086436720.1.

Energy Metabolism
- 2 Fe3+ [extracellular space] + Ubiquinol [cytosol] → 2 Fe2+ [extracellular space] + 2 H+ [extracellular space] + Ubiquinone [cytosol]. Quinon:iron(III) oxidoreductase, no gene assigned.
- 3 H+ [cytosol] + Nicotinamide adenine dinucleotide - reduced [cytosol] + Ubiquinone [cytosol] → Nicotinamide adenine dinucleotide [cytosol] + 2 H+ [extracellular space] + Ubiquinol [cytosol]. NADH dehydrogenase, encoded by WP_086437182.1.

Respiratory chain
- Nicotinamide adenine dinucleotide phosphate + Reduced ferredoxin ⇌ H+ + Nicotinamide adenine dinucleotide phosphate - reduced + Oxidized ferredoxin in the cytosol. FRDO (EC 1.18.1.2), encoded by WP_086438715.1 and WP_086438716.1.

One carbon pool by folate
- 5,6,7,8-Tetrahydrofolate + S Aminomethyldihydrolipoylprotein → 5,10-Methylenetetrahydrofolate + Ammonium + Dihydrolipolprotein in the cytosol. Glycine cleavage complex (EC 2.1.2.10), no gene assigned.

Galactose metabolism
- H2O + Tryptophanyl-beta-D-glucuronide → D-Glucuronate + H+ + L-Tryptophan in the cytosol. Beta-glucuronidase (tryptophanyl), no gene assigned.
- L-Tryptophan + UDP-D-glucuronate ⇌ UDP + Tryptophanyl-beta-D-glucuronide in the cytosol. Glucuronosyltransferase (tryptophanyl), no gene assigned.

Putative Transporters
- D-Glucarate [extracellular space] + H+ [extracellular space] ⇌ D-Glucarate [cytosol] + H+ [cytosol]. D-glucarate transport via proton symport, reversible, encoded by WP_086437328.1.

Glyoxylate and dicarboxylate metabolism
- Glyoxylate + H2O + Nicotinamide adenine dinucleotide → 2 H+ + Nicotinamide adenine dinucleotide - reduced + Oxalate in the cytosol. Glyoxylate oxidase, encoded by WP_086436898.1.

Glutathione metabolism
- 2 Reduced glutathione + Hydrogen peroxide → Oxidized glutathione + 2 H2O in the cytosol. Glutathione peridoxase (EC 1.11.1.9), encoded by WP_086438705.1.
- ATP + 2 H2O + 5-Oxoproline → ADP + L-Glutamate + H+ + Phosphate in the cytosol. 5-Oxoproline amidohydrolase (ATP-hydrolysing) (ir) (EC 3.5.2.9), encoded by WP_086437876.1 or WP_086437961.1.

Terpenoid backbone biosynthesis
- Hydroxymethylglutaryl CoA → Acetoacetate + Acetyl-CoA in the cytosol. Hydroxymethylglutaryl-CoA lyase (EC 4.1.3.4), encoded by WP_086437959.1.

Laminarine Metabolism
- 14 H2O + Laminarin (n=30 repeat units, beta -1,3 glc) → 15 Laminaribiose in the extracellular space. Laminarinase (extracellular), encoded by WP_086438769.1.

Starch and sucrose metabolism
- H2O + Maltose → 2 D-Glucose in the cytosol. Alpha glucosidase (EC 3.2.1.20), encoded by WP_086438071.1.

Inositol phosphate metabolism
- D-Glucose 6-phosphate → 1D-myo-Inositol 1-phosphate in the cytosol. Myo Inositol 1 phosphate synthase (EC 5.5.1.4), encoded by WP_086438261.1.

1 2 Propanediol Catabolism
- Coenzyme A + Nicotinamide adenine dinucleotide + Propanal ⇌ H+ + Nicotinamide adenine dinucleotide - reduced + Propanoyl-CoA in the cytosol. Methylmalonate-semialdehyde dehydrogenase (propanol) (EC 1.2.1.87), encoded by WP_086437742.1.

Inositol Metabolism
- Coenzyme A + Malonate semialdehyde + Nicotinamide adenine dinucleotide → Acetyl-CoA + CO2 + Nicotinamide adenine dinucleotide - reduced in the cytosol. Methylmalonate-semialdehyde dehydrogenase (malonic semialdehyde) (EC 1.2.1.27), encoded by WP_086437742.1.

Propanoate metabolism
- Coenzyme A + Nicotinamide adenine dinucleotide + (S)-Methylmalonate semialdehyde → CO2 + Nicotinamide adenine dinucleotide - reduced + Propanoyl-CoA in the cytosol. (S)-Methylmalonate semialdehyde:NAD+ oxidoreductase (CoA-propanoylating) (EC 1.2.1.27), no gene assigned.

Other
- H+ + Ammonia ⇌ Ammonium in the cytosol. Ammomnium proton dissociation, spontaneous (no gene).

Biomass and maintenance functions
- ATP + H2O → ADP + H+ + Phosphate in the cytosol. Nucleoside-triphosphatase (ATP) (EC 3.6.4.9), encoded by WP_086437437.1 or WP_086438558.1.
- ATP + H2O → ADP + H+ + Phosphate in the cytosol. ATP maintenance requirement (EC 3.6.1.15, 3.6.1.3, 3.6.1.5), spontaneous (no gene).

Respiration
- ATP + Diphosphate → ADP + Inorganic triphosphate in the cytosol. Polyphosphate kinase, encoded by WP_086437888.1 or WP_086437974.1.
- ATP + Phosphate → ADP + Diphosphate in the cytosol. Polyphosphate kinase, encoded by WP_086437974.1.

Secondary transporters
- H+ [extracellular space] + D-Sorbitol [extracellular space] → H+ [cytosol] + D-Sorbitol [cytosol]. D sorbitol transport in via proton symport, encoded by WP_086436211.1.

Cofactor Metabolism
- Isochorismate + Succinic semialdehyde → 2-Succinyl-6-hydroxy-2,4-cyclohexadiene-1-carboxylate + Pyruvate in the cytosol. SHCHCS, no gene assigned.

Alanine, aspartate and glutamate metabolism
- Pyruvate + L-Serine ⇌ L-Alanine + Hydroxypyruvate in the cytosol. Serine-pyruvate aminotransferase (EC 2.6.1.51), no gene assigned.

Oxidoreduction of electron transfer metabolites
- H+ + Nicotinamide adenine dinucleotide phosphate - reduced + Succinyl-CoA ⇌ Coenzyme A + Nicotinamide adenine dinucleotide phosphate + Succinic semialdehyde in the cytosol. Succinyl-coA reductase (NADPH) (EC 1.2.1.76), encoded by WP_086438119.1.

SUC transport
- ATP [cytosol] + H2O [cytosol] + Sucrose [extracellular space] → ADP [cytosol] + H+ [cytosol] + Phosphate [cytosol] + Sucrose [cytosol]. Sucrose transport in via ABC transport, no gene assigned.

Cofactor and Prosthetic Group Metabolism
- Hydrogen peroxide + Reduced thioredoxin → 2 H2O + Oxidized thioredoxin in the cytosol. Hydrogen peroxide reductase (thioredoxin) (EC 1.11.1.16), encoded by WP_086437083.1 and WP_086438371.1.

Aminosugar metabolism
- H2O + UDP-N-acetyl-D-glucosamine → N-Acetyl-D-mannosamine + H+ + UDP in the cytosol. UDP-N-acetyl-D-glucosamine 2-epimerase (Hydrolysis) (EC 5.1.3.7), encoded by WP_086437251.1.